Organism: Pistacia vera

Inferred computationally, by protein orthology, from the curated rice pathway; names of forms and residue numbers follow that pathway's proteins.

Steps (the source gives no order; links and order are inferred where one step's product is used by another):

Step 1: Auxin efflux transport (plasma membrane)
Reaction: IAA(-) [cytosol] => IAA(-) [periplasmic space]
Catalysed by: (PIN) Auxin efflux transporter [plasma membrane], auxin efflux transmembrane transporter activity
Where:
  IAA(-) = indole-3-acetate
  (PIN) Auxin efflux transporter = any of Homologues of OS11G0122800, LOC116124762, LOC116124859, LOC116146047
  Homologues of OS11G0122800 = any of LOC116107630, LOC116107639
Next: step 2

Step 2: Auxin influx transport (plasma membrane)
Reaction: IAA(-) [periplasmic space] => IAA(-) [cytosol]
Catalysed by: Homologues of YSL15 [plasma membrane], iron-nicotianamine transmembrane transporter activity
Where:
  Homologues of YSL15 = any of LOC116116526, LOC116120879
Next: step 1

Members (7): LOC116107630, LOC116107639, LOC116116526, LOC116120879, LOC116124762, LOC116124859, LOC116146047

Pathway: Polar auxin transport
Plant Reactome R-PVE-8858053; GO: auxin polar transport (GO:0009926)

Part of: Auxin transport; Root gravitropism